Protein ubiquitination in Chlamydomonas incerta

Class: Protein modification. Proteins placed by automatic annotation (unreviewed entries).

Member: peptidylprolyl isomerase (EC 5.2.1.8). Genes: HXX76_008328 (A0A835T6A3)
  [protein]-peptidylproline (omega=180) = [protein]-peptidylproline (omega=0) [RHEA:16237]
Other members. Genes: HXX76_002316 (A0A835SCP0), HXX76_014606 (A0A835SGH3), HXX76_012478 (A0A835SHG0), HXX76_013301 (A0A835SJ66), HXX76_010465 (A0A835SJH6), HXX76_016145 (A0A835SKG0), HXX76_012457 (A0A835SKK3), HXX76_011323 (A0A835SL51), HXX76_012652 (A0A835SLD5), HXX76_011841 (A0A835SM75), HXX76_011448 (A0A835SNA3), HXX76_013208 (A0A835SQ70), HXX76_013714 (A0A835SRK5), HXX76_009792 (A0A835SS36), HXX76_011349 (A0A835SUR6), HXX76_011028 (A0A835SVZ7), HXX76_007237 (A0A835T170), HXX76_006088 (A0A835T265), HXX76_005767 (A0A835T3H8), HXX76_007098 (A0A835T4I3), HXX76_005288 (A0A835T4Q7), HXX76_008261 (A0A835T4X6), HXX76_004545 (A0A835T5F3), HXX76_008549 (A0A835T706), HXX76_008391 (A0A835T820), HXX76_002593 (A0A835TBM7), HXX76_004843 (A0A835TFP5), HXX76_015792 (A0A835VMX8), HXX76_015595 (A0A835VN56), HXX76_012941 (A0A835VRL0), HXX76_015093 (A0A835VS05), HXX76_013886 (A0A835VU17), HXX76_012956 (A0A835VUS8), HXX76_012791 (A0A835VUW0), HXX76_011821 (A0A835VWX4), HXX76_009212 (A0A835VZK4), HXX76_004066 (A0A835W466), HXX76_005937 (A0A835W4R8), HXX76_005963 (A0A835W6C6), HXX76_005450 (A0A835W6X9), HXX76_003909 (A0A835W997), HXX76_002037 (A0A835WAB4), HXX76_002044 (A0A835WAB9), HXX76_001096 (A0A835WBG5), HXX76_001189 (A0A835WBR8), HXX76_000375 (A0A835WEH4), HXX76_000559 (A0A836B2P4), HXX76_000487 (A0A836B2Z2)
